5-phospho-alpha-D-ribose 1-diphosphate biosynthesis in Marinobacter confluentis

Class: Metabolic intermediate biosynthesis. Proteins placed by automatic annotation (unreviewed entries).

Sub-pathway: 5-phospho-alpha-D-ribose 1-diphosphate from D-ribose 5-phosphate (route I)
Step 1 of 1: ribose-phosphate diphosphokinase (EC 2.7.6.1). Genes: prs (E5Q11_00035, A0A4Z1CIP5)
  D-ribose 5-phosphate + ATP = 5-phospho-alpha-D-ribose 1-diphosphate + AMP + H(+) [RHEA:15609]

Sub-pathway: 5-phospho-alpha-D-ribose 1-diphosphate from D-ribose 5-phosphate (route II)
Step 3 of 3: ribose 1,5-bisphosphate phosphokinase (EC 2.7.4.23). Genes: phnN (E5Q11_12880, A0A4Z1C923)
  alpha-D-ribose 1,5-bisphosphate + ATP = 5-phospho-alpha-D-ribose 1-diphosphate + ADP [RHEA:20109]
